# Propanoate metabolism - Haliovirga abyssi
KEGG pathway haby00640
Organism: Haliovirga abyssi (Prokaryotes > Bacteria > Fusobacteriota > Haliovirga)
Projected from a reference pathway through KEGG orthologs, so not all of it need apply to this organism.
Class: Metabolism > Carbohydrate metabolism

[Reactions]
- (Z)-But-2-ene-1,2,3-tricarboxylate <=> (2S,3R)-3-Hydroxybutane-1,2,3-tricarboxylate. (2S,3R)-3-Hydroxybutane-1,2,3-tricarboxylate <=> (Z)-But-2-ene-1,2,3-tricarboxylate + H2O (R04425, EC 4.2.1.99). Catalysed by aconitate hydratase 2 / 2-methylisocitrate dehydratase: acnB (HLVA_12400).
- Propanoyl phosphate <=> Propanoyl-CoA. Propanoyl-CoA + Orthophosphate <=> Propanoyl phosphate + CoA (R00921, EC 2.3.1.8). Catalysed by phosphate acetyltransferase: HLVA_14590.
- Propanoate <=> Propanoyl phosphate. ATP + Propanoate <=> ADP + Propanoyl phosphate (R01353, EC 2.7.2.1). Catalysed by acetate kinase: ackA (HLVA_14580).
- Acetyl-CoA => Malonyl-CoA. ATP + Acetyl-CoA + HCO3- <=> ADP + Orthophosphate + Malonyl-CoA (R00742, EC 6.4.1.2). Catalysed by acetyl-CoA carboxylase, biotin carboxylase subunit: HLVA_06250; acetyl-CoA carboxylase carboxyl transferase subunit alpha: accA (HLVA_11320); acetyl-CoA carboxylase carboxyl transferase subunit beta: accD (HLVA_11330); acetyl-CoA carboxylase biotin carboxyl carrier protein: HLVA_06240.
- Hydroxyacetone => Propane-1,2-diol. Propane-1,2-diol + NAD+ <=> Hydroxyacetone + NADH + H+ (R10717, EC 1.1.1.6). Catalysed by glycerol dehydrogenase: gldA (HLVA_05920).
- (S)-Lactaldehyde <=> Methylglyoxal. (S)-Lactaldehyde + NAD+ <=> Methylglyoxal + NADH + H+ (R10715, EC 1.1.1.6). Catalysed by glycerol dehydrogenase: gldA.
